Lipids in Poseidonocella pacifica DSM 29316
Subsystem of EMBL GEMs Poseidonocella pacifica DSM 29316, a genome-scale metabolic model of Poseidonocella pacifica DSM 29316. It holds 5 reactions and 1 gene.
The model file names no subsystems; reactions are grouped by the subsystem or pathway that their identifiers have in BiGG, VMH, KEGG or MetaCyc, so a group may be only a fragment of its pathway.

- Acetyl-CoA + Decanoyl CoA ⇌ 3-Oxododecanoyl-CoA + CoA in the cytosol. Acetyl CoA C acyltransferase  decanoyl CoA (EC 2.3.1.16), no gene assigned.
- Acetyl-CoA + Dodecanoyl CoA n C120CoA ⇌ 3-Oxotetradecanoyl-CoA + CoA in the cytosol. Acetyl CoA C acyltransferase  dodecanoyl CoA, no gene assigned.
- O2 + 2 2-Methylbutanoyl-CoA → 2 H2O + 2 Trans-2-Methylbut-2-enoyl-CoA in the cytosol. Acyl CoA dehydrogenase  2 methylbutnoyl CoA (EC 1.3.99.2), encoded by WP_092063014.1.
- NAD+ + Decanoyl CoA ⇌ Trans-Dec-2-enoyl-CoA + H+ + NADH in the cytosol. Acyl CoA dehydrogenase  decanoyl CoA (EC 1.1.1, 1.3.99.3), encoded by WP_092063014.1.
- NAD+ + Dodecanoyl CoA n C120CoA ⇌ H+ + NADH + Trans Dodec 2 enoyl CoA in the cytosol. Acyl CoA dehydrogenase  dodecanoyl CoA, encoded by WP_092063014.1.